Organism: Flavobacterium caeni. Proteins placed by automatic annotation (unreviewed entries).

Member: 6-carboxytetrahydropterin synthase (EC 4.1.2.50). Genes: SAMN02927903_01353 (A0A1G5FNS4), SAMN02927903_01830 (A0A1G5HA66)
  7,8-dihydroneopterin 3'-triphosphate + H2O = 6-carboxy-5,6,7,8-tetrahydropterin + triphosphate + acetaldehyde + 2 H(+) [RHEA:27966]
Member: 7-carboxy-7-deazaguanine synthase (EC 4.3.99.3). Genes: queE (SAMN02927903_02913, A0A1G5JUL1)
  6-carboxy-5,6,7,8-tetrahydropterin + H(+) = 7-carboxy-7-carbaguanine + NH4(+) [RHEA:27974]

Pathway: 7-cyano-7-deazaguanine biosynthesis (purine metabolism) in Flavobacterium caeni.
